Gut microbiome atlas model msp_1255: genome-scale metabolic model of unclassified Faecalibacterium (metagenomic species pangenome msp_1255)
An automatically built model of a metagenomic species pangenome from the Human Gut Microbiome Atlas. It has no gene rules.

The model has 1288 reactions, 1296 metabolites and 0 genes. Metabolites by compartment: cytosol 1162, boundary 133, extracellularC 1.
The model file names no subsystems; reactions are grouped by the subsystem or pathway that their identifiers have in BiGG, VMH, KEGG or MetaCyc, so a group may be only a fragment of its pathway.

Subsystems (reactions, genes):
- Reactions with no subsystem: 368, 0
- Transport: 133, 0
- Exchange and demand reactions: 124, 0
- Purine metabolism: 53, 0
- Pyrimidine metabolism: 44, 0
- Fatty acid biosynthesis: 37, 0
- Porphyrin and chlorophyll metabolism: 36, 0
- Cysteine and methionine metabolism: 25, 0
- Arginine and proline metabolism: 21, 0
- Glycine, serine and threonine metabolism: 20, 0
- Starch and sucrose metabolism: 16, 0
- Galactose metabolism: 16, 0
- Terpenoid backbone biosynthesis: 16, 0
- Nicotinate and nicotinamide metabolism: 15, 0
- Phenylalanine, tyrosine and tryptophan biosynthesis: 15, 0
- Pantothenate and CoA biosynthesis: 12, 0
- Glycolysis / Gluconeogenesis: 12, 0
- Valine, leucine and isoleucine biosynthesis: 12, 0
- Alanine, aspartate and glutamate metabolism: 11, 0
- Pentose and glucuronate interconversions: 11, 0
- Amino sugar and nucleotide sugar metabolism: 11, 0
- Thiamine metabolism: 11, 0
- Histidine metabolism: 11, 0
- Lysine biosynthesis: 11, 0
- Aminoacyl-tRNA biosynthesis: 11, 0
- One carbon pool by folate: 10, 0
- Glyoxylate and dicarboxylate metabolism: 9, 0
- Methane metabolism: 8, 0
- Pentose phosphate pathway: 8, 0
- Tyrosine metabolism: 8, 0
- Peptidoglycan biosynthesis: 8, 0
- Vitamin B6 metabolism: 7, 0
- Pyruvate metabolism: 7, 0
- Citrate cycle (TCA cycle): 7, 0
- Glycerophospholipid metabolism: 7, 0
- Ubiquinone and other terpenoid-quinone biosynthesis: 6, 0
- Selenocompound metabolism: 6, 0
- Phenylalanine metabolism: 5, 0
- Glycerolipid metabolism: 5, 0
- Sphingolipid metabolism: 5, 0
- Fructose and mannose metabolism: 5, 0
- Chlorocyclohexane and chlorobenzene degradation: 5, 0
- Drug metabolism - other enzymes: 5, 0
- Nitrogen metabolism: 4, 0
- Riboflavin metabolism: 4, 0
- Glutathione metabolism: 4, 0
- Streptomycin biosynthesis: 4, 0
- Propanoate metabolism: 4, 0
- Folate biosynthesis: 4, 0
- Valine, leucine and isoleucine degradation: 4, 0
- Butanoate metabolism: 4, 0
- Tryptophan metabolism: 4, 0
- Primary bile acid biosynthesis: 4, 0
- Steroid hormone biosynthesis: 4, 0
- D-Glutamine and D-glutamate metabolism: 3, 0
- Lysine degradation: 3, 0
- Fatty Acid Degradation: 3, 0
- Aminobenzoate degradation: 3, 0
- Chloroalkane and chloroalkene degradation: 3, 0
- alpha-Linolenic acid metabolism: 3, 0
- Drug metabolism - cytochrome P450: 3, 0
- D-Alanine metabolism: 2, 0
- Synthesis and degradation of ketone bodies: 2, 0
- Carbon fixation in photosynthetic organisms: 2, 0
- Biotin metabolism: 2, 0
- Inositol phosphate metabolism: 2, 0
- L-idonate degradation: 2, 0
- Cyanoamino acid metabolism: 2, 0
- Benzoate degradation: 2, 0
- (aminomethyl)phosphonate degradation: 1, 0
- pyruvate fermentation to acetate and lactate I: 1, 0
- Taurine and hypotaurine metabolism: 1, 0
- glucose and glucose-1-phosphate degradation: 1, 0
- Sulfur metabolism: 1, 0
- S-methyl-5-thio-alpha-D-ribose 1-phosphate degradation II: 1, 0
- sorbitol biosynthesis II: 1, 0
- glycerol degradation V: 1, 0
- sedoheptulose bisphosphate bypass: 1, 0
- L-lysine biosynthesis I: 1, 0
- C5-Branched dibasic acid metabolism: 1, 0
- methylglyoxal degradation VI: 1, 0
- superpathway of seleno-compound metabolism: 1, 0
- Lipopolysaccharide biosynthesis: 1, 0
- lactose degradation II: 1, 0
- Phenylpropanoid biosynthesis: 1, 0
- Biosynthesis of ansamycins: 1, 0
- Biosynthesis of vancomycin group antibiotics: 1, 0
- Metabolism of xenobiotics by cytochrome P450: 1, 0
- long-chain fatty acid activation: 1, 0
- N-Glycan biosynthesis: 1, 0
- Ether lipid metabolism: 1, 0
- UREA CYCLE: 1, 0
- vancomycin resistance I: 1, 0
- Ascorbate and aldarate metabolism: 1, 0
- Biosynthesis of unsaturated fatty acids: 1, 0
- superpathway of fatty acid biosynthesis II (plant): 1, 0
- superpathway of branched chain amino acid biosynthesis: 1, 0
- superpathway of phospholipid biosynthesis I (bacteria): 1, 0
- Flavone and flavonol biosynthesis: 1, 0
- 1,5-anhydrofructose degradation: 1, 0
- Phosphonate and phosphinate metabolism: 1, 0
- ATP biosynthesis: 1, 0
- L-leucine degradation I: 1, 0

Biomass reaction Biomass_Bacteria: 54.613 H2O + 59.98 ATP + 0.001787 NAD + 4.5e-05 NADH + 0.000335 NADPH + 0.000112 NADP + 0.000168 CoA + 0.01128 NH3 + 0.000223 FAD + 0.000223 Pyridoxal phosphate + 0.000223 S-Adenosyl-L-methionine + 0.000279 Acetyl-CoA + 0.2557 L-Glutamate + 0.000223 Heme + 0.003008 Mn2+ + 0.5953 Glycine + 0.003008 Zn2+ + 0.4991 L-Alanine + 0.2091 GTP + 0.3334 L-Lysine + 0.2342 L-Aspartate + 0.000223 GSH + 0.00376 Sulfate + 0.2874 L-Arginine + 0.1298 CTP + 0.2557 L-Glutamine + 0.2097 L-Serine + 0.000223 TPP + 0.003008 Cu2+ + 0.1493 L-Methionine + 0.1401 UTP + 0.004512 Ca2+ + 0.05523 L-Tryptophan + 0.18 L-Phenylalanine + 0.134 L-Tyrosine + 3.1e-05 Malonyl-CoA + 9.8e-05 Succinyl-CoA + 0.08899 L-Cysteine + 0.000223 Tetrahydrofolate + 0.004512 Cl- + 0.4378 L-Leucine + 0.02481 dATP + 0.03327 Putrescine + 0.0921 L-Histidine + 0.000223 5-10-Methylenetetrahydrofolate + 0.2148 L-Proline + 0.2342 L-Asparagine + 0.003008 Co2+ + 0.4119 L-Valine + 0.2465 L-Threonine + 0.000223 10-Formyltetrahydrofolate + 0.000223 Chorismate + 0.000223 Riboflavin + 0.02561 dGTP + 0.007519 Mg + 0.006744 Spermidine + 0.2823 L-Isoleucine + 0.000223 5-Methyltetrahydrofolate + 0.02561 dCTP + 0.02481 TTP + 0.000223 Siroheme + 5.5e-05 Bactoprenyl diphosphate + 0.006767 Fe2+ + 0.006767 fe3 + 0.001345 two linked disacharide tripeptide murein units (uncrosslinked, middle of chain) + 0.000605 two disacharide linked murein units, tripeptide crosslinked tetrapeptide (A2pm->D-ala) (middle of chain) + 0.005381 two linked disacharide tetrapeptide murein units (uncrosslinked, middle of chain) + 0.005448 two disacharide linked murein units, tetrapeptide corsslinked tetrapeptide (A2pm->D-ala) (middle of chain) + 0.000673 three disacharide linked murein units (tetrapeptide crosslinked tetrapeptide (A2pm->D-ala) & tetrapeptide corsslinked tetrapeptide (A2pm->D-ala)) (middle of chain) => 59.81 ADP + 58.8062 Phosphate + 0.7498 PPi + 59.81 H+ + Biomass